AGORA2 Bifidobacterium asteroides DSM 20089: Unassigned
Organism: Bifidobacterium asteroides DSM 20089
3 reactions and 2 genes.

1. ATP:(R)-Glycerate 3-Phosphotransferase Ec:2.7.1.31
   ATP + D-glycerate -> 3-Phospho-D-glycerate + ADP + H+  (cytosol)
   Genes: BA20089_RS01410

2. Isocitrate:NADP+ Oxidoreductase (Decarboxylating) Ec:1.1.1.42
   Isocitrate + NADP+ <-> oxalatosuccinate(3-) + H+ + NADPH  (cytosol)
   Genes: BA20089_RS02870

3. Oxalosuccinate:NADP+ Oxidoreductase (Decarboxylating) Ec:1.1.1.42
   oxalatosuccinate(3-) + H+ -> 2-Oxoglutarate + CO2  (cytosol)
   Genes: BA20089_RS02870

Genes: BA20089_RS02870, BA20089_RS01410